Polyketide sugar unit biosynthesis - Pseudomonas kurunegalensis
KEGG pathway pkk00523
Organism: Pseudomonas kurunegalensis (Prokaryotes > Bacteria > other Gammaproteobacteria > Pseudomonas)
The steps and any description are KEGG's general ones. This genome's genes are matched to them by orthology.
Class: Metabolism > Metabolism of terpenoids and polyketides

dTDP-L-Rha biosynthesis, Glc-1P => dTDP-L-Rha (module M00793, complete in this genome)
1) D-Glucose 1-phosphate => dTDP-glucose. dTTP + D-Glucose 1-phosphate <=> Diphosphate + dTDP-glucose (R02328, EC 2.7.7.24). Catalysed by glucose-1-phosphate thymidylyltransferase: rfbA (QQ992_07025).
2) dTDP-glucose => dTDP-4-oxo-6-deoxy-D-glucose. dTDP-glucose <=> dTDP-4-oxo-6-deoxy-D-glucose + H2O (R06513, EC 4.2.1.46). Catalysed by dTDP-glucose 4,6-dehydratase: rfbB (QQ992_07015).
3) dTDP-4-oxo-6-deoxy-D-glucose <=> dTDP-4-dehydro-beta-L-rhamnose (R06514, EC 5.1.3.13). Catalysed by dTDP-4-dehydrorhamnose 3,5-epimerase: rfbC (QQ992_01200), rfbC (QQ992_06965).
4) dTDP-4-dehydro-beta-L-rhamnose => dTDP-L-rhamnose. dTDP-L-rhamnose + NADP+ <=> dTDP-4-dehydro-beta-L-rhamnose + NADPH + H+ (R02777, EC 1.1.1.133). Catalysed by dTDP-4-dehydrorhamnose reductase: QQ992_02810, rfbD (QQ992_07020).

Modules complete in this genome
* dTDP-L-Rha biosynthesis, Glc-1P => dTDP-L-Rha (M00793)
